A KEGG organism pathway
Organism: Raphanus sativus (radish) (Eukaryotes > Plants > Eudicots > Mustard family)
Genes are placed on KEGG's reference pathway by orthology. The organism may not use every step.

## Reactions
  L-Cysteate => Taurine. L-Cysteate <=> Taurine + CO2 (R01682, EC 4.1.1.15). Catalysed by glutamate decarboxylase: 108809698, 108810713, 108814303, 108817761, 108827601, 108844708, 108846491, 108859795, 108862789, 130501324, 130501862, 130509391.
  Taurine => 5-L-Glutamyl-taurine. (5-L-Glutamyl)-peptide + Taurine <=> Peptide + 5-L-Glutamyl-taurine (R01687, EC 2.3.2.2). Catalysed by gamma-glutamyltranspeptidase / glutathione hydrolase / leukotriene-C4 hydrolase: 108819826, 108825294, 108830377, 108831019, 108831022, 108835432, 108839754, 108842808, 108849081, 108849896, 108849973, 108853165, 130503170, 130508309.
  3-Sulfino-L-alanine => Hypotaurine. 3-Sulfino-L-alanine <=> Hypotaurine + CO2 (R02466, EC 4.1.1.15). Catalysed by glutamate decarboxylase: 108809698, 108810713, 108814303, 108817761, 108827601, 108844708, 108846491, 108859795, 108862789, 130501324, 130501862, 130509391.
  Hypotaurine => Taurine. Hypotaurine + NADPH + H+ + Oxygen <=> Taurine + NADP+ + H2O (R12959, EC 1.8.1.-). Catalysed by dimethylaniline monooxygenase (N-oxide forming) / hypotaurine monooxygenase: 108822069, 108854466.

## Compounds on the reference map, across all species
Pyruvate; Acetyl-CoA; L-Glutamate; 2-Oxoglutarate; Acetate; L-Alanine; Acetaldehyde; Sulfite; L-Cysteine; Acetyl phosphate; Taurine; L-Cysteate; Hypotaurine; Sulfoacetaldehyde; 3-Sulfino-L-alanine; Cysteamine; Taurocyamine; N-Phosphotaurocyamine; Taurocholate; 2-Hydroxyethanesulfonate; 5-L-Glutamyl-taurine; Aminoacetaldehyde; Sulfoacetate; Sulfoacetyl-CoA

The pathway described above: Taurine and hypotaurine metabolism - Raphanus sativus (radish)
KEGG pathway rsz00430
Class: Metabolism > Metabolism of other amino acids

## Related pathways
  Cysteine and methionine metabolism; Cyanoamino acid metabolism; Glutathione metabolism; Pyruvate metabolism; Sulfur metabolism
